MapMan bin: RNA biosynthesis > RNA polymerase II-dependent transcription > transcription co-activation > TFIId complex
Species: Manihot esculenta
Database: MapMan bin assignment (MapMan store resource 540)
Identifier: 15.3.4.2
Parent bin: RNA biosynthesis > RNA polymerase II-dependent transcription > transcription co-activation
Child terms with annotated genes: RNA biosynthesis > RNA polymerase II-dependent transcription > transcription co-activation > TFIId complex > TATA-box-binding component (2); RNA biosynthesis > RNA polymerase II-dependent transcription > transcription co-activation > TFIId complex > component TAF15 (1); RNA biosynthesis > RNA polymerase II-dependent transcription > transcription co-activation > TFIId complex > component HAF/TAF1 (1); RNA biosynthesis > RNA polymerase II-dependent transcription > transcription co-activation > TFIId complex > component TAF2 (1); RNA biosynthesis > RNA polymerase II-dependent transcription > transcription co-activation > TFIId complex > component TAF4 (2); RNA biosynthesis > RNA polymerase II-dependent transcription > transcription co-activation > TFIId complex > component TAF7 (2); RNA biosynthesis > RNA polymerase II-dependent transcription > transcription co-activation > TFIId complex > component TAF8 (5); RNA biosynthesis > RNA polymerase II-dependent transcription > transcription co-activation > TFIId complex > component TAF11 (1); RNA biosynthesis > RNA polymerase II-dependent transcription > transcription co-activation > TFIId complex > component SPT3/TAF13 (1); RNA biosynthesis > RNA polymerase II-dependent transcription > transcription co-activation > TFIId complex > component TAF14 (3)

RNA biosynthesis > RNA polymerase II-dependent transcription > transcription co-activation > TFIId complex > TATA-box-binding component (2):
LOC110619938 LOC110622906

RNA biosynthesis > RNA polymerase II-dependent transcription > transcription co-activation > TFIId complex > component TAF15 (1):
LOC110601401

RNA biosynthesis > RNA polymerase II-dependent transcription > transcription co-activation > TFIId complex > component HAF/TAF1 (1):
LOC110619319

RNA biosynthesis > RNA polymerase II-dependent transcription > transcription co-activation > TFIId complex > component TAF2 (1):
- LOC110615979 (transcription initiation factor TFIID subunit 2)

RNA biosynthesis > RNA polymerase II-dependent transcription > transcription co-activation > TFIId complex > component TAF4 (2):
- LOC110611282 (transcription initiation factor TFIID subunit 4b)
- LOC110603668 (transcription initiation factor TFIID subunit 4b)

RNA biosynthesis > RNA polymerase II-dependent transcription > transcription co-activation > TFIId complex > component TAF7 (2):
- LOC110600634 (transcription initiation factor TFIID subunit 7)
- LOC110613455 (transcription initiation factor TFIID subunit 7)

RNA biosynthesis > RNA polymerase II-dependent transcription > transcription co-activation > TFIId complex > component TAF8 (5):
LOC110620095, LOC110630141, manes.09g066800, manes.02g056000, LOC110603488

RNA biosynthesis > RNA polymerase II-dependent transcription > transcription co-activation > TFIId complex > component TAF11 (1):
- LOC110603864 (transcription initiation factor TFIID subunit 11)

RNA biosynthesis > RNA polymerase II-dependent transcription > transcription co-activation > TFIId complex > component SPT3/TAF13 (1):
LOC110605492

RNA biosynthesis > RNA polymerase II-dependent transcription > transcription co-activation > TFIId complex > component TAF14 (3):
LOC110609759, LOC110621203, LOC110626787
